Proline degradation in Hydrogenophilus thermoluteolus TH-1

Genome GCF_003574215.1 (Other_Proteobacteria); 1 of 2 orthologous groups present.

- AdhE, Succinate-semialdehyde dehydrogenase (COG1012; EC 1.2.1.16): HPTL_RS00290 (WP_119334182.1, 484 aa), HPTL_RS02445 (WP_232000005.1, 558 aa), HPTL_RS04650 (WP_119334926.1, 488 aa)
Not found in this genome: PutA (COG0506)
